Vitamin digestion and absorption - Notothenia coriiceps (black rockcod)
KEGG pathway ncc04977
Organism: Notothenia coriiceps (black rockcod) (Eukaryotes > Animals > Fishes > other Teleostei)
The steps and any description are KEGG's general ones. This genome's genes are matched to them by orthology.
Class: Organismal Systems > Digestive system

## Interactions and regulation (reference wiring, genes placed by orthology)
  cubn/104954722 [CUBN] binds amn.
  Cyanocobalamin/Methylcobalamin/Cobamide coenzyme binds cubn/104954722 [CUBN].
  Cyanocobalamin/Methylcobalamin/Cobamide coenzyme binds mmachc.
  tcn2 binds Cyanocobalamin/Methylcobalamin/Cobamide coenzyme.
  Retinol binds rbp2a.

## Genes
  104949063: phosphatidylcholine-retinol O-acyltransferase [K00678; EC 2.3.1.135]
  lrat (104966386): phosphatidylcholine-retinol O-acyltransferase [K00678; EC 2.3.1.135]
  104944686: biotinidase [K01435; EC 3.5.1.12]
  btd (104944699): biotinidase [K01435; EC 3.5.1.12]
  abcc6a (104941204): ATP-binding cassette, subfamily C (CFTR/MRP), member 1 [K05665; EC 7.6.2.3]
  abcd4 (104951068): ATP-binding cassette sub-family D member 4 [K05678; EC 7.6.2.8]
  104963763: apolipoprotein A-IV-like [K08760]
  104965180: scavenger receptor class B member 1-like [K13885]
  slc5a6 (104962112): solute carrier family 5 (sodium-dependent multivitamin transporter), member 6 [K14386]
  slc19a1 (104959675): solute carrier family 19 (folate transporter), member 1 [K14609]
  slc23a4 (104944311): solute carrier family 23 (nucleobase transporter), member 1 [K14611]
  slc46a1 (104966724): MFS transporter, PCFT/HCP family, solute carrier family 46 (folate transporter), member 1 [K14613]
  104954722: cubilin-like [K14616]
  cubn (104956135): cubilin-like [K14616]
  lmbrd1 (104944729): probable lysosomal cobalamin transporter [K14617]
  mmachc (104967760): cyanocobalamin reductase (cyanide-eliminating) / alkylcobalamin dealkylase [K14618; EC 1.16.1.6, 2.5.1.151]
  tcn2 (104950282): transcobalamin-2 [K14619]
  104958255: phospholipase B1, membrane-associated-like [K14621; EC 3.1.1.4, 3.1.1.5]
  plb1 (104964387): phospholipase B1, membrane-associated [K14621; EC 3.1.1.4, 3.1.1.5]
  rbp2a (104963056): retinol binding protein 2 [K14622]
  amn (104944222): protein amnionless [K18259]
